A KEGG organism pathway
Organism: Cuculus canorus (common cuckoo) (Eukaryotes > Animals > Birds > other Neoaves)
Derived from the reference map by orthology, which does not show that the pathway is active here.
Only part of this genome's gene assignments is listed here.

Genes:
104067619: C-C chemokine receptor type 5 [K04180]
104067620: C-C chemokine receptor type 5 [K04180]
CXCR4 (104065224): C-X-C chemokine receptor type 4 [K04189]
104064368: T-cell surface glycoprotein CD4 isoform X1 [K06454]
104063254: hepatic lectin-like [K06563]

Name of this pathway: Virion - Human immunodeficiency virus - Cuculus canorus (common cuckoo)
KEGG pathway cuca03260
Class: Genetic Information Processing > Information processing in viruses
